L-tyrosine biosynthesis in Aquibacillus halophilus

Class: Amino-acid biosynthesis. Proteins placed by automatic annotation (unreviewed entries).

Sub-pathway: (4-hydroxyphenyl)pyruvate from prephenate (NAD(+) route)
Step 1 of 1: prephenate dehydrogenase (EC 1.3.1.12). Genes: GH741_06885 (A0A6A8DHM9)
  prephenate + NAD(+) = 3-(4-hydroxyphenyl)pyruvate + CO2 + NADH [RHEA:13869]
